L-valine biosynthesis

Organism: Marchantia polymorpha
Source: MpolymorphaCyc enzyme list, placed on PMN pathways by enzyme name (computationally predicted pathway/genome database)

Identifier: VALSYN-PWY
Pathway class: L-valine Biosynthesis
Part of: superpathway of branched chain amino acid biosynthesis; superpathway of isoleucine and valine biosynthesis
Linked pathways: 3-methyl-2-oxobutanoate -> phosphopantothenate biosynthesis I -> L-alanine biosynthesis I -> L-leucine biosynthesis
Evidence in the reference record: experimental

Summary (from the reference record of this pathway):
All three branched-chain amino acids, leucine, isoleucine and valine, are essential amino acids, which human and animals must obtain from their diet. The biosynthesis pathways in plants are largely inferred from microbial pathways. Valine and leucine are both derived from pyruvate. Their biosynthesis shares the same initial steps. On the other hand, isoleucine is derived from threonine. However, the isoleucine biosynthesis pathway is almost parallel to valine biosynthesis, except for its first step which involves a threonine deaminase. These two pathways share four common enzymes, each enzyme has dual substrate specificity. Many steps in the branched-chain amino acid biosynthesis pathways are commercially significant targets for herbicides. They include threonine deaminase, acetolactate synthase, and ketol-acid reductoisomerase. This pathway occurs in plastids.

Reactions in order:
1. H+ + 2 pyruvate => (S)-2-acetolactate + CO2 (EC 2.2.1.6; ACETOLACTSYN-RXN)
   enzyme: acetolactate synthase, encoded by Mapoly0088s0092, Mapoly0007s0273
2. (S)-2-acetolactate + NADPH + H+ => (2R)-2,3-dihydroxy-3-methylbutanoate + NADP+ (EC 1.1.1.86; ACETOLACTREDUCTOISOM-RXN)
   enzyme: (2R)-2,3-dihydroxy-3-methylbutanoate:NADP+ oxidoreductase (isomerizing), encoded by Mapoly0019s0065
3. (2R)-2,3-dihydroxy-3-methylbutanoate => 3-methyl-2-oxobutanoate + H2O (EC 4.2.1.9; DIHYDROXYISOVALDEHYDRAT-RXN)
   enzyme: 2,3-dihydroxy-isovalerate dehydratase, encoded by Mapoly0044s0128
4. L-glutamate + 3-methyl-2-oxobutanoate <=> L-valine + 2-oxoglutarate (EC 2.6.1.42; BRANCHED-CHAINAMINOTRANSFERVAL-RXN)
   no enzyme is linked to this step in the database

Genes (4): Mapoly0088s0092, Mapoly0007s0273, Mapoly0019s0065, Mapoly0044s0128
